Proline biosynthesis I

Organism: Ipomoea triloba
Source: Plant Reactome R-ITR-1119631; GO: L-proline biosynthetic process (GO:0055129)

Inferred computationally, by protein orthology, from the curated rice pathway; names of forms and residue numbers follow that pathway's proteins.

Parent pathway: Amino acid biosynthesis

Steps:

(1) pyrroline-5-carboxylate reductase
Reaction: 1PYR-5COOH + NAD(P)H + H+ -> L-Pro + NAD(P)+
Location: cytosol
Catalyst: Homologues of pyrroline-5-carboxylate reductase (LOC_OS01G71990.1), pyrroline-5-carboxylate reductase activity (EC 1.5.1.2)
Where:
  1PYR-5COOH = (S)-1-pyrroline-5-carboxylate
  NAD(P)H = any of NADH, NADPH
  L-Pro = L-proline zwitterion
  NAD(P)+ = any of NAD+, NADP+
  Homologues of pyrroline-5-carboxylate reductase (LOC_OS01G71990.1) = any of LOC116012215, LOC116025125

Genes (2): LOC116012215, LOC116025125